# Cytoskeleton organisation > plastid movement > WEB1-PMI2 actin filament reorganisation complex

Organism: Chenopodium quinoa
Source: MapMan bin assignment (PLAZA 5.0)

Cytoskeleton organisation > plastid movement > WEB1-PMI2 actin filament reorganisation complex > component WEB1 (2):
LOC110693271, AUR62034288

Cytoskeleton organisation > plastid movement > WEB1-PMI2 actin filament reorganisation complex > component PMI2 (2):
LOC110720357 LOC110728253

Identifier: 20.5.7
Parent bin: Cytoskeleton organisation > plastid movement
Child terms with annotated genes: Cytoskeleton organisation > plastid movement > WEB1-PMI2 actin filament reorganisation complex > component WEB1 (2); Cytoskeleton organisation > plastid movement > WEB1-PMI2 actin filament reorganisation complex > component PMI2 (2)
